# NDUFV3
Organism: Homo sapiens
Evidence: text mining, prediction, high-throughput screens or automatic expansion of pathway diagrams; not curated as such by hand
Identifier: P56181
Protein name: NADH dehydrogenase [ubiquinone] flavoprotein 3, mitochondrial

Text-mined or predicted regulation:
1. E2F4 (Transcription factor E2F4) regulates transcription of NDUFV3 [HTRIdb, PAZAR, DoRothEA confidence D; PMID 17531812]
2. Transcription factors without a cited paper, each regulates transcription of NDUFV3: ATF1 [HOCOMOCO, JASPAR, ReMap, DoRothEA confidence C]; CEBPA, E2F1, EGR1, FOS, FOXA1, FOXP1, GATA3, MITF, STAT1 [PAZAR, DoRothEA confidence D]; ELK1, NRF1 [ReMap, DoRothEA confidence D]; ETS1 [ARACNe-GTEx, JASPAR, PAZAR, DoRothEA confidence B]; TFAP2A [ENCODE-proximal]; TFAP2C [ENCODE-proximal, PAZAR, DoRothEA confidence D]